# Toluene degradation - Aureliella helgolandensis
KEGG pathway ahel00623
Organism: Aureliella helgolandensis (Prokaryotes > Bacteria > Planctomycetota > Aureliella)
Derived from the reference map by orthology, which does not show that the pathway is active here.
Class: Metabolism > Xenobiotics biodegradation and metabolism

Reactions
3-Chloro-2-methyldienelactone => 3-Chloro-2-methylmaleylacetate. 3-Chloro-2-methyldienelactone + H2O <=> 3-Chloro-2-methylmaleylacetate (R09220, EC 3.1.1.45). Catalysed by carboxymethylenebutenolidase: clcD_2 (Q31a_51550), clcD_1 (Q31a_40370).
2-Chloro-5-methyl-cis-dienelactone => 2-Chloro-5-methylmaleylacetate. 2-Chloro-5-methyl-cis-dienelactone + H2O <=> 2-Chloro-5-methylmaleylacetate (R09222, EC 3.1.1.45). Catalysed by carboxymethylenebutenolidase: clcD_2, clcD_1.
